Lanosterol biosynthesis in Malassezia globosa CBS 7966

Class: Terpene metabolism. Proteins placed by automatic annotation (unreviewed entries).

Sub-pathway: lanosterol from farnesyl diphosphate
Step 1 of 3: squalene synthase (EC 2.5.1.21). Genes: MGL_3284 (A8Q8J9)
  2 (2E,6E)-farnesyl diphosphate + NADPH + H(+) = squalene + 2 diphosphate + NADP(+) [RHEA:32295]
  2 (2E,6E)-farnesyl diphosphate + NADH + H(+) = squalene + 2 diphosphate + NAD(+) [RHEA:32299]
Step 2 of 3: squalene monooxygenase (EC 1.14.14.17). Genes: MGL_0127 (A8PRU0)
  squalene + reduced [NADPH--hemoprotein reductase] + O2 = (S)-2,3-epoxysqualene + oxidized [NADPH--hemoprotein reductase] + H2O + H(+) [RHEA:25282]
